L-histidine biosynthesis in Nocardia alba

Class: Amino-acid biosynthesis. Proteins placed by automatic annotation (unreviewed entries).

Sub-pathway: L-histidine from 5-phospho-alpha-D-ribose 1-diphosphate
Step 1 of 9: ATP phosphoribosyltransferase (EC 2.4.2.17). Genes: hisG (DFR71_4305, A0A4R1FMP9)
  1-(5-phospho-beta-D-ribosyl)-ATP + diphosphate = 5-phospho-alpha-D-ribose 1-diphosphate + ATP [RHEA:18473]
Step 2 of 9: phosphoribosyl-ATP diphosphatase (EC 3.6.1.31). Genes: hisE (DFR71_4304, A0A4R1FPN3)
  1-(5-phospho-beta-D-ribosyl)-ATP + H2O = 1-(5-phospho-beta-D-ribosyl)-5'-AMP + diphosphate + H(+) [RHEA:22828]
Step 3 of 9: phosphoribosyl-AMP cyclohydrolase (EC 3.5.4.19); phosphoribosyl-ATP diphosphatase (EC 3.6.1.31). Genes: hisI (DFR71_5901, A0A4R1FJ68)
  1-(5-phospho-beta-D-ribosyl)-5'-AMP + H2O = 1-(5-phospho-beta-D-ribosyl)-5-[(5-phospho-beta-D-ribosylamino)methylideneamino]imidazole-4-carboxamide [RHEA:20049]
  1-(5-phospho-beta-D-ribosyl)-ATP + H2O = 1-(5-phospho-beta-D-ribosyl)-5'-AMP + diphosphate + H(+) [RHEA:22828]
Step 4 of 9: 1-(5-phosphoribosyl)-5-[(5-phosphoribosylamino)methylideneamino]imidazole-4-carboxamide isomerase (EC 5.3.1.16). Genes: hisA (DFR71_5913, A0A4R1FPX6)
  1-(5-phospho-beta-D-ribosyl)-5-[(5-phospho-beta-D-ribosylamino)methylideneamino]imidazole-4-carboxamide = 5-[(5-phospho-1-deoxy-D-ribulos-1-ylimino)methylamino]-1-(5-phospho-beta-D-ribosyl)imidazole-4-carboxamide [RHEA:15469]
Step 5 of 9: imidazole glycerol-phosphate synthase (EC 4.3.2.10). Genes: hisF (DFR71_5911, A0A4R1FJ76)
  5-[(5-phospho-1-deoxy-D-ribulos-1-ylimino)methylamino]-1-(5-phospho-beta-D-ribosyl)imidazole-4-carboxamide + L-glutamine = D-erythro-1-(imidazol-4-yl)glycerol 3-phosphate + 5-amino-1-(5-phospho-beta-D-ribosyl)imidazole-4-carboxamide + L-glutamate + H(+) [RHEA:24793]
Step 5 of 9: imidazole glycerol-phosphate synthase (EC 4.3.2.10); glutaminase (EC 3.5.1.2). Genes: hisH (DFR71_5919, A0A4R1FES9)
  5-[(5-phospho-1-deoxy-D-ribulos-1-ylimino)methylamino]-1-(5-phospho-beta-D-ribosyl)imidazole-4-carboxamide + L-glutamine = D-erythro-1-(imidazol-4-yl)glycerol 3-phosphate + 5-amino-1-(5-phospho-beta-D-ribosyl)imidazole-4-carboxamide + L-glutamate + H(+) [RHEA:24793]
  L-glutamine + H2O = L-glutamate + NH4(+) [RHEA:15889]
Step 6 of 9: imidazoleglycerol-phosphate dehydratase (EC 4.2.1.19). Genes: hisB (DFR71_5920, A0A4R1FM05)
  D-erythro-1-(imidazol-4-yl)glycerol 3-phosphate = 3-(imidazol-4-yl)-2-oxopropyl phosphate + H2O [RHEA:11040]
Step 7 of 9: histidinol-phosphate transaminase (EC 2.6.1.9). Genes: hisC (DFR71_5921, A0A4R1FJ81)
  L-histidinol phosphate + 2-oxoglutarate = 3-(imidazol-4-yl)-2-oxopropyl phosphate + L-glutamate [RHEA:23744]
Step 8 of 9: histidinol-phosphatase (EC 3.1.3.15). Genes: DFR71_0467 (A0A4R1FWR0)
  L-histidinol phosphate + H2O = L-histidinol + phosphate [RHEA:14465]
Step 9 of 9: histidinol dehydrogenase (EC 1.1.1.23). Genes: hisD (DFR71_5922, A0A4R1FGX6)
  L-histidinol + 2 NAD(+) + H2O = L-histidine + 2 NADH + 3 H(+) [RHEA:20641]
